Organism: Phyllostachys edulis
Source: MapMan bin assignment (PLAZA 5.0)

Genes assigned to this bin (6):
PH02Gene25158 PH02Gene14161 PH02Gene50543 PH02Gene09601 PH02Gene02666 PH02Gene29000

MapMan bin: Protein homeostasis > ubiquitin-proteasome system > 26S proteasome > 19S regulatory particle > ATPase components > regulatory component RPT1
Identifier: 19.2.5.2.1.1
Parent bin: Protein homeostasis > ubiquitin-proteasome system > 26S proteasome > 19S regulatory particle > ATPase components
